Pyridoxal 5'-phosphate salvage in Lentzea fradiae

Class: Cofactor metabolism. Proteins placed by automatic annotation (unreviewed entries).

Sub-pathway: pyridoxal 5'-phosphate from pyridoxine 5'-phosphate
Step 1 of 1: pyridoxal 5'-phosphate synthase (EC 1.4.3.5). Genes: pdxH (SAMN05216553_114225, A0A1G7Z051)
  pyridoxine 5'-phosphate + O2 = pyridoxal 5'-phosphate + H2O2 [RHEA:15149]
  pyridoxamine 5'-phosphate + O2 + H2O = pyridoxal 5'-phosphate + H2O2 + NH4(+) [RHEA:15817]
